CTP biosynthesis via de novo pathway in Candidatus Defluviicoccus seviourii

Class: Pyrimidine metabolism. Proteins placed by automatic annotation (unreviewed entries).

Sub-pathway: UDP from UMP (UMPK route)
Step 1 of 1: UMP kinase (EC 2.7.4.22). Genes: pyrH (DF3PA_10070, A0A564W9L3)
  UMP + ATP = UDP + ADP [RHEA:24400]

Sub-pathway: CTP from UDP
Step 2 of 2: CTP synthase (glutamine hydrolyzing) (EC 6.3.4.2). Genes: pyrG (DF3PA_50123, A0A564WG94)
  UTP + L-glutamine + ATP + H2O = CTP + L-glutamate + ADP + phosphate + 2 H(+) [RHEA:26426]
  L-glutamine + H2O = L-glutamate + NH4(+) [RHEA:15889]
  UTP + NH4(+) + ATP = CTP + ADP + phosphate + 2 H(+) [RHEA:16597]
